Pathway: D-Amino acid metabolism - Pseudomonas qingdaonensis
KEGG pathway pqi00470
Organism: Pseudomonas qingdaonensis (Prokaryotes > Bacteria > other Gammaproteobacteria > Pseudomonas)
Projected from a reference pathway through KEGG orthologs, so not all of it need apply to this organism.
Only part of this genome's gene assignments is listed here.
Class: Metabolism > Metabolism of other amino acids

D-Arginine racemization, D-arginine => L-arginine (module M00947, complete in this genome)
1. D-Arginine => 5-Guanidino-2-oxopentanoate. D-Arginine + Acceptor + H2O <=> 5-Guanidino-2-oxopentanoate + Ammonia + Reduced acceptor (R11018, EC 1.4.99.6). Catalysed by D-arginine dehydrogenase: KH389_23315.
2. 5-Guanidino-2-oxopentanoate => L-Arginine. 5-Guanidino-2-oxopentanoate + NADH + H+ + Ammonia <=> L-Arginine + NAD+ + H2O (R11031, EC 1.4.1.25). Catalysed by L-arginine dehydrogenase: KH389_22200. Alternatively: 5-Guanidino-2-oxopentanoate + NADPH + H+ + Ammonia <=> L-Arginine + NADP+ + H2O (R11032, EC 1.4.1.25). Catalysed by L-arginine dehydrogenase: KH389_22200.

Hydroxyproline degradation, trans-4-hydroxy-L-proline => 2-oxoglutarate (module M00948, partly present)
1. Hydroxyproline <=> cis-4-Hydroxy-D-proline (R03296, EC 5.1.1.8). Catalysed by 4-hydroxyproline epimerase: KH389_15835.
2. cis-4-Hydroxy-D-proline => 1-Pyrroline-4-hydroxy-2-carboxylate. Reaction R11428.
3. 1-Pyrroline-4-hydroxy-2-carboxylate => 2,5-Dioxopentanoate. 1-Pyrroline-4-hydroxy-2-carboxylate + H2O <=> 2,5-Dioxopentanoate + Ammonia (R02280, EC 3.5.4.22). Catalysed by 1-pyrroline-4-hydroxy-2-carboxylate deaminase: KH389_15890.
4. 2,5-Dioxopentanoate => 2-Oxoglutarate. 2,5-Dioxopentanoate + NADP+ + H2O <=> 2-Oxoglutarate + NADPH + H+ (R00264, EC 1.2.1.26). Catalysed by 2,5-dioxopentanoate dehydrogenase: KH389_11195, KH389_13820, KH389_15900.

Further reactions
- L-Alanine <=> D-Alanine (R00401, EC 5.1.1.1). Catalysed by alanine racemase: alr (KH389_26430).
- D-Alanine => D-Alanyl-D-alanine. ATP + 2 D-Alanine <=> ADP + Orthophosphate + D-Alanyl-D-alanine (R01150, EC 6.3.2.4). Catalysed by D-alanine-D-alanine ligase: KH389_21995.
- D-Glutamine => D-Glutamate. D-Glutamine + H2O <=> D-Glutamate + Ammonia (R01579, EC 3.5.1.38). Catalysed by glutamin-(asparagin-)ase: KH389_17985.
- D-Glutamate => UDP-N-acetylmuramoyl-L-alanyl-D-glutamate. ATP + UDP-N-acetylmuramoyl-L-alanine + D-Glutamate <=> ADP + Orthophosphate + UDP-N-acetylmuramoyl-L-alanyl-D-glutamate (R02783, EC 6.3.2.9). Catalysed by UDP-N-acetylmuramoylalanine--D-glutamate ligase: KH389_22015.
- L-Glutamate <=> D-Glutamate (R00260, EC 5.1.1.3). Catalysed by glutamate racemase: KH389_03970.
- D-Serine <=> Pyruvate. D-Serine <=> Pyruvate + Ammonia (R00221, EC 4.3.1.18). Catalysed by D-serine dehydratase: KH389_13910.
- D-Phenylalanine => Phenylpyruvate. D-Phenylalanine + H2O + Quinone <=> Phenylpyruvate + Ammonia + Hydroquinone (R01374, EC 1.4.5.1). Catalysed by D-amino-acid dehydrogenase: KH389_04585, KH389_05420, dadA (KH389_26440).
- D-Cysteine => Pyruvate. D-Cysteine + H2O <=> Hydrogen sulfide + Ammonia + Pyruvate (R01874, EC 4.4.1.15). Catalysed by D-cysteine desulfhydrase: KH389_00975.
- LL-2,6-Diaminoheptanedioate <=> meso-2,6-Diaminoheptanedioate (R02735, EC 5.1.1.7). Catalysed by diaminopimelate epimerase: dapF (KH389_26150).
- meso-2,6-Diaminoheptanedioate => L-Lysine. meso-2,6-Diaminoheptanedioate <=> L-Lysine + CO2 (R00451, EC 4.1.1.20). Catalysed by diaminopimelate decarboxylase: KH389_15330, lysA (KH389_26145).

Modules complete in this genome
- D-Arginine racemization, D-arginine => L-arginine (M00947)
